Fatty acid beta-oxidation in Varanus komodoensis

Class: Lipid metabolism. Proteins placed by automatic annotation (unreviewed entries).

Member: carnitine O-palmitoyltransferase (EC 2.3.1.21). Genes: ENSVKKG00000001575.1 (A0A8D2IT19), CPT1A (A0A8D2IZ67), CPT1B (A0A8D2LVD1)
  (R)-carnitine + hexadecanoyl-CoA = O-hexadecanoyl-(R)-carnitine + CoA [RHEA:12661]
Member: carnitine O-palmitoyltransferase (EC 2.3.1.21); carnitine O-octanoyltransferase (EC 2.3.1.137). Genes: CPT2 (A0A8D2L393)
  (R)-carnitine + hexadecanoyl-CoA = O-hexadecanoyl-(R)-carnitine + CoA [RHEA:12661]
  octanoyl-CoA + (R)-carnitine = O-octanoyl-(R)-carnitine + CoA [RHEA:17177]
  4,8-dimethylnonanoyl-CoA + (R)-carnitine = O-4,8-dimethylnonanoyl-(R)-carnitine + CoA [RHEA:44860]
  decanoyl-CoA + (R)-carnitine = O-decanoyl-(R)-carnitine + CoA [RHEA:44828]
  (R)-carnitine + octadecanoyl-CoA = O-octadecanoyl-(R)-carnitine + CoA [RHEA:44840]
  tetradecanoyl-CoA + (R)-carnitine = O-tetradecanoyl-(R)-carnitine + CoA [RHEA:44832]
  (9Z)-tetradecenoyl-CoA + (R)-carnitine = O-(9Z)-tetradecenoyl-(R)-carnitine + CoA [RHEA:44848]
  eicosanoyl-CoA + (R)-carnitine = O-eicosanoyl-(R)-carnitine + CoA [RHEA:44844]
  dodecanoyl-CoA + (R)-carnitine = O-dodecanoyl-R-carnitine + CoA [RHEA:40279]
  (R)-carnitine + (9Z)-octadecenoyl-CoA = O-(9Z)-octadecenoyl-(R)-carnitine + CoA [RHEA:44856]
  (5Z)-tetradecenoyl-CoA + (R)-carnitine = O-(5Z)-tetradecenoyl-(R)-carnitine + CoA [RHEA:44852]
Member: enoyl-CoA hydratase (EC 4.2.1.17); long-chain-3-hydroxyacyl-CoA dehydrogenase (EC 1.1.1.211). Genes: ENSVKKG00000008515.1 (A0A8D2JBM2)
  a (3S)-3-hydroxyacyl-CoA = a (2E)-enoyl-CoA + H2O [RHEA:16105]
  a 4-saturated-(3S)-3-hydroxyacyl-CoA = a (3E)-enoyl-CoA + H2O [RHEA:20724]
  (3S)-hydroxyhexadecanoyl-CoA + NAD(+) = 3-oxohexadecanoyl-CoA + NADH + H(+) [RHEA:31159]
  (3S)-hydroxydecanoyl-CoA + NAD(+) = 3-oxodecanoyl-CoA + NADH + H(+) [RHEA:31187]
  (3S)-hydroxyoctanoyl-CoA + NAD(+) = 3-oxooctanoyl-CoA + NADH + H(+) [RHEA:31195]
  (3S)-hydroxyhexadecanoyl-CoA = (2E)-hexadecenoyl-CoA + H2O [RHEA:31163]
  (3S)-3-hydroxydodecanoyl-CoA + NAD(+) = 3-oxododecanoyl-CoA + NADH + H(+) [RHEA:31179]
  (3S)-hydroxyoctanoyl-CoA = (2E)-octenoyl-CoA + H2O [RHEA:31199]
  (3S)-hydroxytetradecanoyl-CoA + NAD(+) = 3-oxotetradecanoyl-CoA + NADH + H(+) [RHEA:31167]
  (3S)-3-hydroxydodecanoyl-CoA = (2E)-dodecenoyl-CoA + H2O [RHEA:31075]
  a long-chain (3S)-3-hydroxy fatty acyl-CoA + NAD(+) = a long-chain 3-oxo-fatty acyl-CoA + NADH + H(+) [RHEA:52656]
  1'-[1,2-di-(9Z,12Z-octadecadienoyl)-sn-glycero-3-phospho]-3'-[1-(9Z,12Z-octadecadienoyl)-sn-glycero-3-phospho]-glycerol + (9Z,12Z)-octadecadienoyl-CoA = 1',3'-bis-[1,2-di-(9Z,12Z-octadecadienoyl)-sn-glycero-3-phospho]-glycerol + CoA [RHEA:43672]
  1'-[1,2-di-(9Z,12Z-octadecadienoyl)-sn-glycero-3-phospho]-3'-[1-(9Z,12Z-octadecadienoyl)-sn-glycero-3-phospho]-glycerol + (9Z)-octadecenoyl-CoA = 1'-[1,2-di-(9Z,12Z-octadecadienoyl)-sn-glycero-3-phospho]-3'-[1-(9Z,12Z-octadecadienoyl)-2-(9Z-octadecenoyl)-sn-glycero-3-phospho]-glycerol + CoA [RHEA:43676]
  1'-[1,2-di-(9Z,12Z-octadecadienoyl)-sn-glycero-3-phospho]-3'-[1-(9Z,12Z-octadecadienoyl)-sn-glycero-3-phospho]-glycerol + hexadecanoyl-CoA = 1'-[1,2-di-(9Z,12Z-octadecadienoyl)-sn-glycero-3-phospho]-3'-[1-(9Z,12Z-octadecadienoyl)-2-hexadecanoyl-sn-glycero-3-phospho]-glycerol + CoA [RHEA:43680]
Member: carnitine O-octanoyltransferase (EC 2.3.1.137). Genes: CROT (A0A8D2IT21)
  octanoyl-CoA + (R)-carnitine = O-octanoyl-(R)-carnitine + CoA [RHEA:17177]
  4,8-dimethylnonanoyl-CoA + (R)-carnitine = O-4,8-dimethylnonanoyl-(R)-carnitine + CoA [RHEA:44860]
Member: 3-hydroxyacyl-CoA dehydrogenase (EC 1.1.1.35); enoyl-CoA hydratase (EC 4.2.1.17); Delta(3)-Delta(2)-enoyl-CoA isomerase (EC 5.3.3.8). Genes: EHHADH (A0A8D2JDB3)
  a (3S)-3-hydroxyacyl-CoA + NAD(+) = a 3-oxoacyl-CoA + NADH + H(+) [RHEA:22432]
  a 4-saturated-(3S)-3-hydroxyacyl-CoA = a (3E)-enoyl-CoA + H2O [RHEA:20724]
  a (3E)-enoyl-CoA = a 4-saturated (2E)-enoyl-CoA [RHEA:45228]
  a (3Z)-enoyl-CoA = a 4-saturated (2E)-enoyl-CoA [RHEA:45900]
  (3S)-hydroxyhexadecanoyl-CoA + NAD(+) = 3-oxohexadecanoyl-CoA + NADH + H(+) [RHEA:31159]
  (3S)-hydroxyhexanoyl-CoA = (2E)-hexenoyl-CoA + H2O [RHEA:30547]
  (3S)-hydroxydecanoyl-CoA = (2E)-decenoyl-CoA + H2O [RHEA:31191]
  (3S)-hydroxydecanoyl-CoA + NAD(+) = 3-oxodecanoyl-CoA + NADH + H(+) [RHEA:31187]
  (3E)-decenoyl-CoA = (2E)-decenoyl-CoA [RHEA:45752]
  (3E)-hexenoyl-CoA = (2E)-hexenoyl-CoA [RHEA:45736]
  (3S)-hydroxyhexadecanoyl-CoA = (2E)-hexadecenoyl-CoA + H2O [RHEA:31163]
  (3Z)-hexenoyl-CoA = (2E)-hexenoyl-CoA [RHEA:45748]
  (3E,5Z)-octadienoyl-CoA = (2E,5Z)-octadienoyl-CoA [RHEA:49932]
  (3E,5Z)-tetradecadienoyl-CoA = (2E,5Z)-tetradecadienoyl-CoA [RHEA:47464]
  (3S)-hydroxyhexadecanedioyl-CoA + NAD(+) = 3-oxohexadecanedioyl-CoA + NADH + H(+) [RHEA:40267]
  (2S,3S)-3-hydroxy-2-methylbutanoyl-CoA = (2E)-2-methylbut-2-enoyl-CoA + H2O [RHEA:31119]
  (2E)-hexadecenedioyl-CoA + H2O = (3S)-hydroxyhexadecanedioyl-CoA [RHEA:40259]
Member. Genes: LOC123031313 (A0A8D2JCE0)
  4,8-dimethylnonanoyl-CoA + (R)-carnitine = O-4,8-dimethylnonanoyl-(R)-carnitine + CoA [RHEA:44860]
Member. Genes: ECH1 (A0A8D2LFG6)
  (3E,5Z,8Z,11Z,14Z)-eicosapentaenoyl-CoA = (2E,4E,8Z,11Z,14Z)-eicosapentaenoyl-CoA [RHEA:45224]
  (3E,5Z)-octadienoyl-CoA = (2E,4E)-octadienoyl-CoA [RHEA:45244]
Other members. Genes: HSD17B4 (A0A8D2LK30), ENSVKKG00000018002.1 (A0A8D2LUB5)
